EMBL GEMs Leptospira borgpetersenii serovar Hardjo bovis str L550: Membrane Lipid Metabolism
Organism: Leptospira borgpetersenii serovar Hardjo bovis str L550
52 reactions and 20 genes.
The model file names no subsystems; reactions are grouped by the subsystem or pathway that their identifiers have in BiGG, VMH, KEGG or MetaCyc, so a group may be only a fragment of its pathway.

1. Acyl-CoA dehydrogenase (butanoyl-CoA) (ACOAD1f), EC 1.3.99.3
   Butanoyl-CoA + FAD ⇌ Crotonoyl-CoA + FADH2  (cytosol)
   Genes: WP_002729082.1 or WP_002743673.1 or WP_002757377.1 or WP_011669597.1 or WP_011670403.1

2. 3-hydroxyacyl-CoA dehydratase (3-hydroxybutanoyl-CoA) (ECOAH1), EC 4.2.1.55
   (S)-3-Hydroxybutanoyl-CoA ⇌ Crotonoyl-CoA + H2O  (cytosol)
   Genes: WP_011669241.1 or WP_011669552.1 or WP_011669740.1 or WP_011670640.1 or WP_011671077.1 or WP_011671222.1

3. Acyl-CoA dehydrogenase (hexanoyl-CoA) (ACOAD2f), EC 1.3.99.3
   FAD + Hexanoyl-CoA (n-C6:0CoA) ⇌ FADH2 + Trans-Hex-2-enoyl-CoA  (cytosol)
   Genes: WP_002729082.1 or WP_002743673.1 or WP_002757377.1 or WP_011669597.1 or WP_011670403.1

4. 3-hydroxyacyl-CoA dehydratase (3-hydroxyhexanoyl-CoA) (ECOAH2), EC 4.2.1.74
   (S)-3-Hydroxyhexanoyl-CoA ⇌ H2O + Trans-Hex-2-enoyl-CoA  (cytosol)
   Genes: WP_011669241.1 or WP_011669552.1 or WP_011669740.1 or WP_011670640.1 or WP_011671222.1

5. Acyl-CoA dehydrogenase (octanoyl-CoA) (ACOAD3f), EC 1.3.99.3
   FAD + Octanoyl-CoA (n-C8:0CoA) ⇌ FADH2 + Trans-Oct-2-enoyl-CoA  (cytosol)
   Genes: WP_002729082.1 or WP_002743673.1 or WP_002757377.1 or WP_011669597.1 or WP_011670403.1

6. 3-hydroxyacyl-CoA dehydratase (3-hydroxyoctanoyl-CoA) (ECOAH3), EC 4.2.1.74
   (S)-3-Hydroxyoctanoyl-CoA ⇌ H2O + Trans-Oct-2-enoyl-CoA  (cytosol)
   Genes: WP_011669241.1 or WP_011669552.1 or WP_011669740.1 or WP_011670640.1 or WP_011671222.1

7. Acyl-CoA dehydrogenase (dodecanoyl-CoA) (ACOAD5f), EC 1.3.99.3
   Dodecanoyl-CoA (n-C12:0CoA) + FAD → Trans-Dodec-2-enoyl-CoA + FADH2  (cytosol)
   Genes: WP_002729082.1 or WP_002743673.1 or WP_002757377.1 or WP_011669597.1 or WP_011670403.1

8. 3-hydroxyacyl-CoA dehydratase (3-hydroxydodecanoyl-CoA) (ECOAH5), EC 4.2.1.74
   (S)-3-Hydroxydodecanoyl-CoA ⇌ Trans-Dodec-2-enoyl-CoA + H2O  (cytosol)
   Genes: WP_011669241.1 or WP_011669552.1 or WP_011669740.1 or WP_011670640.1

9. Acyl-CoA dehydrogenase (tetradecanoyl-CoA) (ACOAD6f), EC 1.3.99.3
   FAD + Tetradecanoyl-CoA (n-C14:0CoA) ⇌ FADH2 + Trans-Tetradec-2-enoyl-CoA  (cytosol)
   Genes: WP_002729082.1 or WP_002743673.1 or WP_002757377.1 or WP_011669597.1 or WP_011670403.1

10. 3-cis-2-trans-enoyl-CoA isomerase (CTECOAI6), EC 5.3.3.8
   Tetradecenoyl-CoA (n-C14:1CoA) ⇌ Trans-Tetradec-2-enoyl-CoA  (cytosol)
   Genes: WP_011669740.1 or WP_011670146.1 or WP_011670640.1

11. 3-hydroxyacyl-CoA dehydratase (3-hydroxytetradecanoyl-CoA) (ECOAH6), EC 4.2.1.74
   (S)-3-Hydroxytetradecanoyl-CoA ⇌ H2O + Trans-Tetradec-2-enoyl-CoA  (cytosol)
   Genes: WP_011669241.1 or WP_011669552.1 or WP_011669740.1 or WP_011670640.1 or WP_011671222.1

12. Acyl-CoA dehydrogenase (octadecanoyl-CoA) (ACOAD8f)
   FAD + Stearoyl-CoA (n-C18:0CoA) ⇌ FADH2 + Trans-Octadec-2-enoyl-CoA  (cytosol)
   Genes: WP_002729082.1 or WP_002743673.1 or WP_002757377.1 or WP_011669597.1 or WP_011670403.1

13. 3-cis-2-trans-enoyl-CoA isomerase (CTECOAI8), EC 5.3.3.8
   Octadecenoyl-CoA (n-C18:1CoA) ⇌ Trans-Octadec-2-enoyl-CoA  (cytosol)
   Genes: WP_011669740.1 or WP_011670146.1 or WP_011670640.1

14. 3-hydroxyacyl-CoA dehydratase (3-hydroxyoctadecanoyl-CoA) (ECOAH8), EC 4.2.1.134
   (S)-3-Hydroxyoctadecanoyl-CoA ⇌ H2O + Trans-Octadec-2-enoyl-CoA  (cytosol)
   Genes: WP_011669740.1 or WP_011670640.1

15. 3-cis-2-trans-enoyl-CoA isomerase (CTECOAI7), EC 5.3.3.8
   Hexadecenoyl-CoA (n-C16:1CoA) ⇌ Trans-Hexadec-2-enoyl-CoA  (cytosol)
   Genes: WP_011669740.1 or WP_011670146.1 or WP_011670640.1

16. Acyl-CoA dehydrogenase (hexadecanoyl-CoA) (ACOAD7f), EC 1.3.99.3
   FAD + Palmitoyl-CoA (n-C16:0CoA) ⇌ FADH2 + Trans-Hexadec-2-enoyl-CoA  (cytosol)
   Genes: WP_002729082.1 or WP_002743673.1 or WP_002757377.1 or WP_011669597.1 or WP_011670403.1

17. 3-hydroxyacyl-CoA dehydratase (3-hydroxyhexadecanoyl-CoA) (ECOAH7), EC 4.2.1.74
   (S)-3-Hydroxyhexadecanoyl-CoA ⇌ H2O + Trans-Hexadec-2-enoyl-CoA  (cytosol)
   Genes: WP_011669241.1 or WP_011669552.1 or WP_011669740.1 or WP_011670640.1 or WP_011671222.1

18. 3-hydroxyacyl-CoA dehydrogenase (3-oxooctadecanoyl-CoA) (HACD8i), EC 1.1.1.35
   (S)-3-Hydroxyoctadecanoyl-CoA + NAD+ → 3-Oxooctadecanoyl-CoA + H+ + NADH  (cytosol)
   Genes: WP_011670146.1

19. Acetyl-CoA acyltransferase (hexadecanoyl-CoA), (r) (ACACT8r)
   3-Oxooctadecanoyl-CoA + CoA ⇌ Acetyl-CoA + Palmitoyl-CoA (n-C16:0CoA)  (cytosol)
   Genes: WP_002728978.1 or WP_002754948.1 or WP_011669272.1

20. Acetyl-CoA C-acetyltransferase (ACACT1r), EC 2.3.1.9
   2 Acetyl-CoA ⇌ Acetoacetyl-CoA + CoA  (cytosol)
   Genes: WP_002728978.1 or WP_002754948.1 or WP_011669242.1 or WP_011669272.1

21. 3-hydroxyacyl-CoA dehydrogenase (acetoacetyl-CoA) (HACD1), EC 1.1.1.35
   Acetoacetyl-CoA + H+ + NADH ⇌ (S)-3-Hydroxybutanoyl-CoA + NAD+  (cytosol)
   Genes: WP_011669241.1

22. 3-hydroxyacyl-CoA dehydrogenase (acetoacetyl-CoA) (HACD1i), EC 1.1.1.35
   (S)-3-Hydroxybutanoyl-CoA + NAD+ → Acetoacetyl-CoA + H+ + NADH  (cytosol)
   Genes: WP_011670146.1 or WP_011671077.1

23. Acetyl-CoA C-acyltransferase (butanoyl-CoA) (r) (ACACT2r), EC 2.3.1.9
   Acetyl-CoA + Butanoyl-CoA ⇌ 3-Oxohexanoyl-CoA + CoA  (cytosol)
   Genes: WP_002728978.1 or WP_002754948.1 or WP_011669272.1

24. 3-hydroxyacyl-CoA dehydrogenase (3-oxohexanoyl-CoA) (HACD2), EC 1.1.1.35
   3-Oxohexanoyl-CoA + H+ + NADH ⇌ (S)-3-Hydroxyhexanoyl-CoA + NAD+  (cytosol)
   Genes: WP_011669241.1

25. 3-hydroxyacyl-CoA dehydrogenase (3-oxohexanoyl-CoA) (HACD2i), EC 1.1.1.35
   (S)-3-Hydroxyhexanoyl-CoA + NAD+ → 3-Oxohexanoyl-CoA + H+ + NADH  (cytosol)
   Genes: WP_011670146.1

26. Acetyl-CoA C-acyltransferase (hexanoyl-CoA) (r) (ACACT3r), EC 2.3.1.9
   Acetyl-CoA + Hexanoyl-CoA (n-C6:0CoA) ⇌ 3-Oxooctanoyl-CoA + CoA  (cytosol)
   Genes: WP_002728978.1 or WP_002754948.1 or WP_011669272.1

27. 3-hydroxyacyl-CoA dehydrogenase (3-oxooctanoyl-CoA) (HACD3), EC 1.1.1.35
   3-Oxooctanoyl-CoA + H+ + NADH ⇌ (S)-3-Hydroxyoctanoyl-CoA + NAD+  (cytosol)
   Genes: WP_011669241.1

28. 3-hydroxyacyl-CoA dehydrogenase (3-oxooctanoyl-CoA) (HACD3i), EC 1.1.1.35
   (S)-3-Hydroxyoctanoyl-CoA + NAD+ → 3-Oxooctanoyl-CoA + H+ + NADH  (cytosol)
   Genes: WP_011670146.1

29. Acetyl-CoA C-acyltransferase (octanoyl-CoA) (r) (ACACT4r), EC 2.3.1.9
   Acetyl-CoA + Octanoyl-CoA (n-C8:0CoA) ⇌ 3-Oxodecanoyl-CoA + CoA  (cytosol)
   Genes: WP_002728978.1 or WP_002754948.1 or WP_011669272.1

30. 3-hydroxyacyl-CoA dehydrogenase (3-oxodecanoyl-CoA) (HACD4), EC 1.1.1.35
   3-Oxodecanoyl-CoA + H+ + NADH ⇌ (S)-3-Hydroxydecanoyl-CoA + NAD+  (cytosol)
   Genes: WP_011669241.1

31. 3-hydroxyacyl-CoA dehydratase (3-hydroxydecanoyl-CoA) (ECOAH4), EC 4.2.1.74
   (S)-3-Hydroxydecanoyl-CoA ⇌ Trans-Dec-2-enoyl-CoA + H2O  (cytosol)
   Genes: WP_011669241.1 or WP_011669552.1 or WP_011669740.1 or WP_011670640.1 or WP_011671222.1

32. Acyl-CoA dehydrogenase (decanoyl-CoA) (ACOAD4f), EC 1.3.99.3
   Decanoyl-CoA (n-C10:0CoA) + FAD ⇌ Trans-Dec-2-enoyl-CoA + FADH2  (cytosol)
   Genes: WP_002729082.1 or WP_002743673.1 or WP_002757377.1 or WP_011669597.1 or WP_011670403.1

33. 3-hydroxyacyl-CoA dehydrogenase (3-oxodecanoyl-CoA) (HACD4i), EC 1.1.1.35
   (S)-3-Hydroxydecanoyl-CoA + NAD+ → 3-Oxodecanoyl-CoA + H+ + NADH  (cytosol)
   Genes: WP_011670146.1

34. Acetyl-CoA C-acyltransferase (dodecanoyl-CoA) (r) (ACACT6r), EC 2.3.1.9
   Acetyl-CoA + Dodecanoyl-CoA (n-C12:0CoA) ⇌ 3-Oxotetradecanoyl-CoA + CoA  (cytosol)
   Genes: WP_002728978.1 or WP_002754948.1 or WP_011669272.1

35. 3-hydroxyacyl-CoA dehydrogenase (3-oxotetradecanoyl-CoA) (HACD6), EC 1.1.1.35
   3-Oxotetradecanoyl-CoA + H+ + NADH ⇌ (S)-3-Hydroxytetradecanoyl-CoA + NAD+  (cytosol)
   Genes: WP_011669241.1

36. 3-hydroxyacyl-CoA dehydrogenase (3-oxotetradecanoyl-CoA) (HACD6i), EC 1.1.1.35
   (S)-3-Hydroxytetradecanoyl-CoA + NAD+ → 3-Oxotetradecanoyl-CoA + H+ + NADH  (cytosol)
   Genes: WP_011670146.1

37. Acetyl-CoA C-acyltransferase (tetradecanoyl-CoA) (r) (ACACT7r), EC 2.3.1.9
   Acetyl-CoA + Tetradecanoyl-CoA (n-C14:0CoA) ⇌ 3-Oxohexadecanoyl-CoA + CoA  (cytosol)
   Genes: WP_002728978.1 or WP_002754948.1 or WP_011669272.1

38. 3-hydroxyacyl-CoA dehydrogenase (3-oxohexadecanoyl-CoA) (HACD7), EC 1.1.1.35
   3-Oxohexadecanoyl-CoA + H+ + NADH ⇌ (S)-3-Hydroxyhexadecanoyl-CoA + NAD+  (cytosol)
   Genes: WP_011669241.1

39. 3-hydroxyacyl-CoA dehydrogenase (3-oxohexadecanoyl-CoA) (HACD7i), EC 1.1.1.35
   (S)-3-Hydroxyhexadecanoyl-CoA + NAD+ → 3-Oxohexadecanoyl-CoA + H+ + NADH  (cytosol)
   Genes: WP_011670146.1

40. Acetyl-CoA carboxylase (ACCOAC), EC 6.4.1.2
   Acetyl-CoA + ATP + Bicarbonate → ADP + H+ + Malonyl-CoA + Phosphate  (cytosol)

41. Malonyl-CoA-ACP transacylase (MCOATA), EC 2.3.1.86
   Acyl carrier protein + Malonyl-CoA ⇌ CoA + Malonyl-[acyl-carrier protein]  (cytosol)

42. Fatty acid biosynthesis (n-C12:0) (C120SN)
   Acetoacetyl-ACP + 14 H+ + 4 Malonyl-[acyl-carrier protein] + 10 NADPH → 4 Acyl carrier protein + 4 CO2 + Dodecanoyl-ACP (n-C12:0ACP) + 5 H2O + 10 NADP+  (cytosol)

43. Acetyl-CoA ACP transacylase (ACOATA), EC 2.3.1.86
   Acyl carrier protein + Acetyl-CoA ⇌ Acetyl-ACP + CoA  (cytosol)
   Genes: WP_002722728.1 or WP_002735443.1 or (WP_000753030.1 and WP_002735443.1)

44. Beta-ketoacyl-ACP synthase (KAS14), EC 2.3.1.86
   Acetyl-ACP + H+ + Malonyl-[acyl-carrier protein] → Acyl carrier protein + Acetoacetyl-ACP + CO2  (cytosol)
   Genes: WP_002722728.1 or WP_002735443.1

45. Fatty acid biosynthesis (n-C14:0) (C140SN)
   Acetoacetyl-ACP + 17 H+ + 5 Malonyl-[acyl-carrier protein] + 12 NADPH → 5 Acyl carrier protein + 5 CO2 + 6 H2O + Myristoyl-ACP (n-C14:0ACP) + 12 NADP+  (cytosol)

46. Beta-ketoacyl-ACP synthase (2) (KAS15), EC 2.3.1.180
   Acetyl-CoA + H+ + Malonyl-[acyl-carrier protein] → Acetoacetyl-ACP + CO2 + CoA  (cytosol)
   Genes: WP_002722728.1 or WP_002735443.1

47. Malonyl-ACP decarboxylase (MACPD), EC 4.1.1.87
   H+ + Malonyl-[acyl-carrier protein] → Acetyl-ACP + CO2  (cytosol)
   Genes: WP_002722728.1 or WP_002735443.1

48. Acetyl-CoA C-acyltransferase (decanoyl-CoA) (r) (ACACT5r), EC 2.3.1.9
   3-Oxododecanoyl-CoA + CoA → Acetyl-CoA + Decanoyl-CoA (n-C10:0CoA)  (cytosol)
   Genes: WP_002728978.1 or WP_002754948.1 or WP_011669272.1

49. CDP-Diacylglycerol pyrophostatase (Ecoli) (CDAPPA_EC)
   H2O + 0.02 CDPdiacylglycerol (E coli) → CMP + 2 H+ + 0.02 Phosphatidate (E.coli)  (cytosol)

50. CDP-Diacylglycerol synthetase (Ecoli) (DASYN_EC)
   CTP + H+ + 0.02 Phosphatidate (E.coli) ⇌ Diphosphate + 0.02 CDPdiacylglycerol (E coli)  (cytosol)
   Genes: WP_011669750.1

51. 3-hydroxyacyl-CoA dehydrogenase (3-oxododecanoyl-CoA) (HACD5), EC 1.1.1.35
   3-Oxododecanoyl-CoA + H+ + NADH ⇌ (S)-3-Hydroxydodecanoyl-CoA + NAD+  (cytosol)
   Genes: WP_011669241.1

52. 3-hydroxyacyl-CoA dehydrogenase (3-oxododecanoyl-CoA) (HACD5i), EC 1.1.1.35
   (S)-3-Hydroxydodecanoyl-CoA + NAD+ → 3-Oxododecanoyl-CoA + H+ + NADH  (cytosol)
   Genes: WP_011670146.1

Genes: WP_002728978.1, WP_002754948.1, WP_011669242.1, WP_011669272.1, WP_002729082.1, WP_002743673.1, WP_002757377.1, WP_011669597.1, WP_011670403.1, WP_002722728.1, WP_002735443.1, WP_000753030.1, WP_011669740.1, WP_011670146.1, WP_011670640.1, WP_011669750.1, WP_011669241.1, WP_011669552.1, WP_011671077.1, WP_011671222.1